Pathway: Other glycan degradation - Eumetopias jubatus (Steller sea lion)
KEGG pathway eju00511
Organism: Eumetopias jubatus (Steller sea lion) (Eukaryotes > Animals > Mammals > Carnivora)
Projected from a reference pathway through KEGG orthologs, so not all of it need apply to this organism.
Class: Metabolism > Glycan biosynthesis and metabolism

## Genes
  MAN2B1 (114197695): lysosomal alpha-mannosidase isoform X1 [K12311; EC 3.2.1.24]
  MAN2B2 (114198401): epididymis-specific alpha-mannosidase [K12312; EC 3.2.1.24]
  GBA1 (114198641): lysosomal acid glucosylceramidase isoform X1 [K01201; EC 3.2.1.45]
  MANBA (114199327): beta-mannosidase isoform X1 [K01192; EC 3.2.1.25]
  AGA (114206131): N(4)-(beta-N-acetylglucosaminyl)-L-asparaginase isoform X1 [K01444; EC 3.5.1.26]
  MAN2C1 (114206332): alpha-mannosidase 2C1 isoform X1 [K01191; EC 3.2.1.24]
  HEXA (114206354): beta-hexosaminidase subunit alpha isoform X1 [K12373; EC 3.2.1.52]
  NEU4 (114210737): sialidase-4 [K12357; EC 3.2.1.18]
  NEU2 (114210748): sialidase-2 [K12357; EC 3.2.1.18]
  GLB1 (114212212): beta-galactosidase isoform X1 [K12309; EC 3.2.1.23]
  HEXD (114216119): hexosaminidase D isoform X1 [K14459; EC 3.2.1.52]
  ENGASE (114216246): cytosolic endo-beta-N-acetylglucosaminidase isoform X1 [K01227; EC 3.2.1.96]
  FUCA1 (114217132): tissue alpha-L-fucosidase [K01206; EC 3.2.1.51]
  HEXB (114217593): beta-hexosaminidase subunit beta [K12373; EC 3.2.1.52]
  GBA2 (114218274): non-lysosomal glucosylceramidase isoform X1 [K17108; EC 3.2.1.45]
  NEU3 (114218703): sialidase-3 isoform X1 [K12357; EC 3.2.1.18]
  NEU1 (114222263): sialidase-1 isoform X1 [K01186; EC 3.2.1.18]
  FUCA2 (114222732): plasma alpha-L-fucosidase [K01206; EC 3.2.1.51]

## Related pathways
  N-Glycan biosynthesis; Glycosphingolipid biosynthesis - ganglio series
